Pathway: Homologous recombination - Corynebacterium urealyticum DSM 7111
KEGG pathway cua03440
Organism: Corynebacterium urealyticum DSM 7111 (Prokaryotes > Bacteria > Actinomycetota > Corynebacterium)
The steps and any description are KEGG's general ones. This genome's genes are matched to them by orthology.
Class: Genetic Information Processing > Replication and repair

Genes
ssb1 (CU7111_1906): single-stranded DNA-binding protein [K03111]
CU7111_1370: hypothetical protein [K03111]
recF (CU7111_0003): DNA replication and repair protein RecF [K03629]
recO (CU7111_1308): DNA repair protein RecO [K03584]
recR (CU7111_1837): recombination protein [K06187]
recA (CU7111_0860): recombinase A [K03553]
CU7111_1124: DNA polymerase I [K02335; EC 2.7.7.7]
ruvA (CU7111_0921): Holliday junction resolvasome DNA-binding subunit [K03550]
ruvB (CU7111_0922): Holliday junction resolvasome helicase subunit [K03551; EC 5.6.2.4]
ruvC (CU7111_0920): Holliday junction resolvasome endonuclease subunit [K01159; EC 3.1.21.10]
recG (CU7111_0770): ATP-dependent DNA helicase [K03655; EC 5.6.2.4]
dnaE1 (CU7111_1168): DNA polymerase III, alpha subunit [K02337; EC 2.7.7.7]
dnaN (CU7111_0002): DNA polymerase III, beta subunit [K02338; EC 2.7.7.7]
dnaX (CU7111_1839): DNA polymerase III, gamma and tau subunits [K02343; EC 2.7.7.7]
holA (CU7111_1337): DNA polymerase III, delta subunit [K02340; EC 2.7.7.7]
CU7111_1781: DNA polymerase III, delta' subunit [K02341; EC 2.7.7.7]
CU7111_1833: DNA polymerase III subunit epsilon [K02342; EC 2.7.7.7]
dnaQ (CU7111_0719): DNA polymerase III, epsilon subunit [K02342; EC 2.7.7.7]
CU7111_0751: hypothetical protein [K02342; EC 2.7.7.7]
CU7111_1162: hypothetical protein [K02342; EC 2.7.7.7]
CU7111_1214: exonuclease [K02342; EC 2.7.7.7]
priA (CU7111_0960): primosomal protein N' [K04066; EC 5.6.2.4]
